Photobacterium_phosphoreum_S49_bc44_testmultiplegenomes (TheMEMOLab/SalmonMicrobialGenomeAtlas_SMGA): Peptide metabolism
Organism: Photobacterium phosphoreum
18 reactions and 8 genes.

1. Hydrolysis of L-alanyl-L-aspartate
   L-alanyl-L-aspartate + H2O ⇌ L-alanine + L-aspartate  (cytosol)
   Genes: Photobacterium_phosphoreum_S49_bc44__testmultiplegenomes.RAST.CDS.2582 or Photobacterium_phosphoreum_S49_bc44__testmultiplegenomes.RAST.CDS.232 or (Photobacterium_phosphoreum_S49_bc44__testmultiplegenomes.RAST.CDS.1488 or Photobacterium_phosphoreum_S49_bc44__testmultiplegenomes.RAST.CDS.4148) or (Photobacterium_phosphoreum_S49_bc44__testmultiplegenomes.RAST.CDS.1228 or Photobacterium_phosphoreum_S49_bc44__testmultiplegenomes.RAST.CDS.1227 or Photobacterium_phosphoreum_S49_bc44__testmultiplegenomes.RAST.CDS.1229 or Photobacterium_phosphoreum_S49_bc44__testmultiplegenomes.RAST.CDS.1226)

2. Hydrolysis of L-alanyl-L-glutamine
   L-alanyl-L-glutamine + H2O ⇌ L-alanine + L-glutamine  (cytosol)
   Genes: Photobacterium_phosphoreum_S49_bc44__testmultiplegenomes.RAST.CDS.2582 or Photobacterium_phosphoreum_S49_bc44__testmultiplegenomes.RAST.CDS.232 or (Photobacterium_phosphoreum_S49_bc44__testmultiplegenomes.RAST.CDS.1488 or Photobacterium_phosphoreum_S49_bc44__testmultiplegenomes.RAST.CDS.4148) or (Photobacterium_phosphoreum_S49_bc44__testmultiplegenomes.RAST.CDS.1229 or Photobacterium_phosphoreum_S49_bc44__testmultiplegenomes.RAST.CDS.1227 or Photobacterium_phosphoreum_S49_bc44__testmultiplegenomes.RAST.CDS.1228 or Photobacterium_phosphoreum_S49_bc44__testmultiplegenomes.RAST.CDS.1226)

3. Hydrolysis of L-alanyl-L-glutamate
   L-alanyl-L-glutamate + H2O ⇌ L-alanine + L-glutamate  (cytosol)
   Genes: Photobacterium_phosphoreum_S49_bc44__testmultiplegenomes.RAST.CDS.2582 or Photobacterium_phosphoreum_S49_bc44__testmultiplegenomes.RAST.CDS.232 or (Photobacterium_phosphoreum_S49_bc44__testmultiplegenomes.RAST.CDS.4148 or Photobacterium_phosphoreum_S49_bc44__testmultiplegenomes.RAST.CDS.1488) or (Photobacterium_phosphoreum_S49_bc44__testmultiplegenomes.RAST.CDS.1226 or Photobacterium_phosphoreum_S49_bc44__testmultiplegenomes.RAST.CDS.1227 or Photobacterium_phosphoreum_S49_bc44__testmultiplegenomes.RAST.CDS.1228 or Photobacterium_phosphoreum_S49_bc44__testmultiplegenomes.RAST.CDS.1229)

4. Hydrolysis of L-alanylglycine
   L-alanylglycine + H2O ⇌ L-alanine + Glycine  (cytosol)
   Genes: Photobacterium_phosphoreum_S49_bc44__testmultiplegenomes.RAST.CDS.2582 or Photobacterium_phosphoreum_S49_bc44__testmultiplegenomes.RAST.CDS.232 or (Photobacterium_phosphoreum_S49_bc44__testmultiplegenomes.RAST.CDS.1488 or Photobacterium_phosphoreum_S49_bc44__testmultiplegenomes.RAST.CDS.4148) or (Photobacterium_phosphoreum_S49_bc44__testmultiplegenomes.RAST.CDS.1226 or Photobacterium_phosphoreum_S49_bc44__testmultiplegenomes.RAST.CDS.1229 or Photobacterium_phosphoreum_S49_bc44__testmultiplegenomes.RAST.CDS.1228 or Photobacterium_phosphoreum_S49_bc44__testmultiplegenomes.RAST.CDS.1227)

5. Hydrolysis of L-alanyl-L-histidine
   L-alanyl-L-histidine + H2O ⇌ L-alanine + L-histidine  (cytosol)
   Genes: Photobacterium_phosphoreum_S49_bc44__testmultiplegenomes.RAST.CDS.2582 or Photobacterium_phosphoreum_S49_bc44__testmultiplegenomes.RAST.CDS.232 or (Photobacterium_phosphoreum_S49_bc44__testmultiplegenomes.RAST.CDS.1488 or Photobacterium_phosphoreum_S49_bc44__testmultiplegenomes.RAST.CDS.4148) or (Photobacterium_phosphoreum_S49_bc44__testmultiplegenomes.RAST.CDS.1226 or Photobacterium_phosphoreum_S49_bc44__testmultiplegenomes.RAST.CDS.1228 or Photobacterium_phosphoreum_S49_bc44__testmultiplegenomes.RAST.CDS.1227 or Photobacterium_phosphoreum_S49_bc44__testmultiplegenomes.RAST.CDS.1229)

6. Hydrolysis of L-alanyl-L-leucine
   L-alanyl-L-leucine + H2O ⇌ L-alanine + L-leucine  (cytosol)
   Genes: Photobacterium_phosphoreum_S49_bc44__testmultiplegenomes.RAST.CDS.2582 or Photobacterium_phosphoreum_S49_bc44__testmultiplegenomes.RAST.CDS.232 or (Photobacterium_phosphoreum_S49_bc44__testmultiplegenomes.RAST.CDS.4148 or Photobacterium_phosphoreum_S49_bc44__testmultiplegenomes.RAST.CDS.1488) or (Photobacterium_phosphoreum_S49_bc44__testmultiplegenomes.RAST.CDS.1229 or Photobacterium_phosphoreum_S49_bc44__testmultiplegenomes.RAST.CDS.1227 or Photobacterium_phosphoreum_S49_bc44__testmultiplegenomes.RAST.CDS.1228 or Photobacterium_phosphoreum_S49_bc44__testmultiplegenomes.RAST.CDS.1226)

7. Hydrolysis of L-alanyl-L-threonine
   L-alanyl-L-threonine + H2O ⇌ L-alanine + L-threonine  (cytosol)
   Genes: Photobacterium_phosphoreum_S49_bc44__testmultiplegenomes.RAST.CDS.2582 or Photobacterium_phosphoreum_S49_bc44__testmultiplegenomes.RAST.CDS.232 or (Photobacterium_phosphoreum_S49_bc44__testmultiplegenomes.RAST.CDS.1488 or Photobacterium_phosphoreum_S49_bc44__testmultiplegenomes.RAST.CDS.4148) or (Photobacterium_phosphoreum_S49_bc44__testmultiplegenomes.RAST.CDS.1227 or Photobacterium_phosphoreum_S49_bc44__testmultiplegenomes.RAST.CDS.1228 or Photobacterium_phosphoreum_S49_bc44__testmultiplegenomes.RAST.CDS.1229 or Photobacterium_phosphoreum_S49_bc44__testmultiplegenomes.RAST.CDS.1226)

8. Hydrolysis of L-methionyl-L-alanine
   H2O + L-methionyl-L-alanine ⇌ L-alanine + L-methionine  (cytosol)
   Genes: Photobacterium_phosphoreum_S49_bc44__testmultiplegenomes.RAST.CDS.2582 or Photobacterium_phosphoreum_S49_bc44__testmultiplegenomes.RAST.CDS.232 or (Photobacterium_phosphoreum_S49_bc44__testmultiplegenomes.RAST.CDS.4148 or Photobacterium_phosphoreum_S49_bc44__testmultiplegenomes.RAST.CDS.1488) or (Photobacterium_phosphoreum_S49_bc44__testmultiplegenomes.RAST.CDS.1229 or Photobacterium_phosphoreum_S49_bc44__testmultiplegenomes.RAST.CDS.1228 or Photobacterium_phosphoreum_S49_bc44__testmultiplegenomes.RAST.CDS.1227 or Photobacterium_phosphoreum_S49_bc44__testmultiplegenomes.RAST.CDS.1226)

9. Hydrolysis of Glycyl-L-methionine
   Glycyl-L-methionine + H2O ⇌ Glycine + L-methionine  (cytosol)
   Genes: Photobacterium_phosphoreum_S49_bc44__testmultiplegenomes.RAST.CDS.2582 or Photobacterium_phosphoreum_S49_bc44__testmultiplegenomes.RAST.CDS.232 or (Photobacterium_phosphoreum_S49_bc44__testmultiplegenomes.RAST.CDS.4148 or Photobacterium_phosphoreum_S49_bc44__testmultiplegenomes.RAST.CDS.1488) or (Photobacterium_phosphoreum_S49_bc44__testmultiplegenomes.RAST.CDS.1226 or Photobacterium_phosphoreum_S49_bc44__testmultiplegenomes.RAST.CDS.1229 or Photobacterium_phosphoreum_S49_bc44__testmultiplegenomes.RAST.CDS.1228 or Photobacterium_phosphoreum_S49_bc44__testmultiplegenomes.RAST.CDS.1227)

10. Hydrolysis of Glycyl-L-asparagine
   Glycyl-L-asparagine + H2O ⇌ L-asparagine + Glycine  (cytosol)
   Genes: Photobacterium_phosphoreum_S49_bc44__testmultiplegenomes.RAST.CDS.2582 or Photobacterium_phosphoreum_S49_bc44__testmultiplegenomes.RAST.CDS.232 or (Photobacterium_phosphoreum_S49_bc44__testmultiplegenomes.RAST.CDS.1488 or Photobacterium_phosphoreum_S49_bc44__testmultiplegenomes.RAST.CDS.4148) or (Photobacterium_phosphoreum_S49_bc44__testmultiplegenomes.RAST.CDS.1226 or Photobacterium_phosphoreum_S49_bc44__testmultiplegenomes.RAST.CDS.1228 or Photobacterium_phosphoreum_S49_bc44__testmultiplegenomes.RAST.CDS.1227 or Photobacterium_phosphoreum_S49_bc44__testmultiplegenomes.RAST.CDS.1229)

11. Hydrolysis of Glycyl-L-aspartate
   Glycyl-L-aspartate + H2O ⇌ L-aspartate + Glycine  (cytosol)
   Genes: Photobacterium_phosphoreum_S49_bc44__testmultiplegenomes.RAST.CDS.2582 or Photobacterium_phosphoreum_S49_bc44__testmultiplegenomes.RAST.CDS.232 or (Photobacterium_phosphoreum_S49_bc44__testmultiplegenomes.RAST.CDS.4148 or Photobacterium_phosphoreum_S49_bc44__testmultiplegenomes.RAST.CDS.1488) or (Photobacterium_phosphoreum_S49_bc44__testmultiplegenomes.RAST.CDS.1229 or Photobacterium_phosphoreum_S49_bc44__testmultiplegenomes.RAST.CDS.1228 or Photobacterium_phosphoreum_S49_bc44__testmultiplegenomes.RAST.CDS.1227 or Photobacterium_phosphoreum_S49_bc44__testmultiplegenomes.RAST.CDS.1226)

12. Hydrolysis of Glycyl-L-glutamine
   Glycyl-L-glutamine + H2O ⇌ L-glutamine + Glycine  (cytosol)
   Genes: Photobacterium_phosphoreum_S49_bc44__testmultiplegenomes.RAST.CDS.2582 or Photobacterium_phosphoreum_S49_bc44__testmultiplegenomes.RAST.CDS.232 or (Photobacterium_phosphoreum_S49_bc44__testmultiplegenomes.RAST.CDS.1488 or Photobacterium_phosphoreum_S49_bc44__testmultiplegenomes.RAST.CDS.4148) or (Photobacterium_phosphoreum_S49_bc44__testmultiplegenomes.RAST.CDS.1228 or Photobacterium_phosphoreum_S49_bc44__testmultiplegenomes.RAST.CDS.1227 or Photobacterium_phosphoreum_S49_bc44__testmultiplegenomes.RAST.CDS.1229 or Photobacterium_phosphoreum_S49_bc44__testmultiplegenomes.RAST.CDS.1226)

13. Hydrolysis of Glycyl-L-glutamate
   Glycyl-L-glutamate + H2O ⇌ L-glutamate + Glycine  (cytosol)
   Genes: Photobacterium_phosphoreum_S49_bc44__testmultiplegenomes.RAST.CDS.2582 or Photobacterium_phosphoreum_S49_bc44__testmultiplegenomes.RAST.CDS.232 or (Photobacterium_phosphoreum_S49_bc44__testmultiplegenomes.RAST.CDS.1488 or Photobacterium_phosphoreum_S49_bc44__testmultiplegenomes.RAST.CDS.4148) or (Photobacterium_phosphoreum_S49_bc44__testmultiplegenomes.RAST.CDS.1229 or Photobacterium_phosphoreum_S49_bc44__testmultiplegenomes.RAST.CDS.1228 or Photobacterium_phosphoreum_S49_bc44__testmultiplegenomes.RAST.CDS.1227 or Photobacterium_phosphoreum_S49_bc44__testmultiplegenomes.RAST.CDS.1226)

14. Hydrolysis of Glycylleucine, EC 3.4.11.2
   Glycylleucine + H2O ⇌ Glycine + L-leucine  (cytosol)
   Genes: Photobacterium_phosphoreum_S49_bc44__testmultiplegenomes.RAST.CDS.2582 or Photobacterium_phosphoreum_S49_bc44__testmultiplegenomes.RAST.CDS.232 or (Photobacterium_phosphoreum_S49_bc44__testmultiplegenomes.RAST.CDS.1488 or Photobacterium_phosphoreum_S49_bc44__testmultiplegenomes.RAST.CDS.4148) or (Photobacterium_phosphoreum_S49_bc44__testmultiplegenomes.RAST.CDS.1226 or Photobacterium_phosphoreum_S49_bc44__testmultiplegenomes.RAST.CDS.1227 or Photobacterium_phosphoreum_S49_bc44__testmultiplegenomes.RAST.CDS.1228 or Photobacterium_phosphoreum_S49_bc44__testmultiplegenomes.RAST.CDS.1229)

15. Hydrolysis of Glycylphenylalanine, EC 3.4.11.2, 3.4.13
   Glycylphenylalanine + H2O ⇌ Glycine + L-phenylalanine  (cytosol)
   Genes: Photobacterium_phosphoreum_S49_bc44__testmultiplegenomes.RAST.CDS.2582 or Photobacterium_phosphoreum_S49_bc44__testmultiplegenomes.RAST.CDS.232 or (Photobacterium_phosphoreum_S49_bc44__testmultiplegenomes.RAST.CDS.1488 or Photobacterium_phosphoreum_S49_bc44__testmultiplegenomes.RAST.CDS.4148) or (Photobacterium_phosphoreum_S49_bc44__testmultiplegenomes.RAST.CDS.1226 or Photobacterium_phosphoreum_S49_bc44__testmultiplegenomes.RAST.CDS.1227 or Photobacterium_phosphoreum_S49_bc44__testmultiplegenomes.RAST.CDS.1228 or Photobacterium_phosphoreum_S49_bc44__testmultiplegenomes.RAST.CDS.1229)

16. Hydrolysis of Prolylglycine, EC 3.4.13.18
   Glycylproline + H2O ⇌ Glycine + L-proline  (cytosol)
   Genes: Photobacterium_phosphoreum_S49_bc44__testmultiplegenomes.RAST.CDS.2582 or Photobacterium_phosphoreum_S49_bc44__testmultiplegenomes.RAST.CDS.232 or (Photobacterium_phosphoreum_S49_bc44__testmultiplegenomes.RAST.CDS.4148 or Photobacterium_phosphoreum_S49_bc44__testmultiplegenomes.RAST.CDS.1488) or (Photobacterium_phosphoreum_S49_bc44__testmultiplegenomes.RAST.CDS.1226 or Photobacterium_phosphoreum_S49_bc44__testmultiplegenomes.RAST.CDS.1229 or Photobacterium_phosphoreum_S49_bc44__testmultiplegenomes.RAST.CDS.1227 or Photobacterium_phosphoreum_S49_bc44__testmultiplegenomes.RAST.CDS.1228)

17. Hydrolysis of Glycyl-L-tyrosine
   Glycyl-L-tyrosine + H2O ⇌ Glycine + L-tyrosine  (cytosol)
   Genes: Photobacterium_phosphoreum_S49_bc44__testmultiplegenomes.RAST.CDS.2582 or Photobacterium_phosphoreum_S49_bc44__testmultiplegenomes.RAST.CDS.232 or (Photobacterium_phosphoreum_S49_bc44__testmultiplegenomes.RAST.CDS.1488 or Photobacterium_phosphoreum_S49_bc44__testmultiplegenomes.RAST.CDS.4148) or (Photobacterium_phosphoreum_S49_bc44__testmultiplegenomes.RAST.CDS.1228 or Photobacterium_phosphoreum_S49_bc44__testmultiplegenomes.RAST.CDS.1227 or Photobacterium_phosphoreum_S49_bc44__testmultiplegenomes.RAST.CDS.1229 or Photobacterium_phosphoreum_S49_bc44__testmultiplegenomes.RAST.CDS.1226)

18. Gly-Cys aminopeptidase
   Gly-Cys + H2O → L-cysteine + Glycine  (cytosol)
   Genes: Photobacterium_phosphoreum_S49_bc44__testmultiplegenomes.RAST.CDS.2582 or Photobacterium_phosphoreum_S49_bc44__testmultiplegenomes.RAST.CDS.232 or (Photobacterium_phosphoreum_S49_bc44__testmultiplegenomes.RAST.CDS.4148 or Photobacterium_phosphoreum_S49_bc44__testmultiplegenomes.RAST.CDS.1488) or (Photobacterium_phosphoreum_S49_bc44__testmultiplegenomes.RAST.CDS.1226 or Photobacterium_phosphoreum_S49_bc44__testmultiplegenomes.RAST.CDS.1229 or Photobacterium_phosphoreum_S49_bc44__testmultiplegenomes.RAST.CDS.1228 or Photobacterium_phosphoreum_S49_bc44__testmultiplegenomes.RAST.CDS.1227)

Genes: Photobacterium_phosphoreum_S49_bc44__testmultiplegenomes.RAST.CDS.2582, Photobacterium_phosphoreum_S49_bc44__testmultiplegenomes.RAST.CDS.232, Photobacterium_phosphoreum_S49_bc44__testmultiplegenomes.RAST.CDS.1488, Photobacterium_phosphoreum_S49_bc44__testmultiplegenomes.RAST.CDS.4148, Photobacterium_phosphoreum_S49_bc44__testmultiplegenomes.RAST.CDS.1228, Photobacterium_phosphoreum_S49_bc44__testmultiplegenomes.RAST.CDS.1227, Photobacterium_phosphoreum_S49_bc44__testmultiplegenomes.RAST.CDS.1229, Photobacterium_phosphoreum_S49_bc44__testmultiplegenomes.RAST.CDS.1226